Organism: Mus musculus (translated from human by orthology)
Evidence: text mining, prediction, high-throughput screens or automatic expansion of pathway diagrams; not curated as such by hand

Text-mined or predicted regulation:
1. Phosphorylation at Ser124 by Cdk2 [KEA; PMID 17570479]; Mapk9 [KEA; PMID 17570479]

Target: Tfap4
Identifier: Q9JIZ5